Chorismate biosynthesis in Gordonia soli NBRC 108243

Class: Metabolic intermediate biosynthesis. Proteins placed by automatic annotation (unreviewed entries).

Sub-pathway: chorismate from D-erythrose 4-phosphate and phosphoenolpyruvate
Step 1 of 7: 3-deoxy-7-phosphoheptulonate synthase (EC 2.5.1.54). Genes: aroH (GS4_25_01070, M0QLJ7), GS4_35_00370 (M0QQE2)
  D-erythrose 4-phosphate + phosphoenolpyruvate + H2O = 7-phospho-2-dehydro-3-deoxy-D-arabino-heptonate + phosphate [RHEA:14717]
Step 2 of 7: 3-dehydroquinate synthase (EC 4.2.3.4). Genes: aroB (GS4_18_00930, M0QJK9)
  7-phospho-2-dehydro-3-deoxy-D-arabino-heptonate = 3-dehydroquinate + phosphate [RHEA:21968]
Step 3 of 7: 3-dehydroquinate dehydratase (EC 4.2.1.10). Genes: aroQ (GS4_44_00130, M0QRH6)
  3-dehydroquinate = 3-dehydroshikimate + H2O [RHEA:21096]
Step 5 of 7: shikimate kinase (EC 2.7.1.71). Genes: aroK (GS4_18_00940, M0QKK4)
  shikimate + ATP = 3-phosphoshikimate + ADP + H(+) [RHEA:13121]
Step 6 of 7: 3-phosphoshikimate 1-carboxyvinyltransferase (EC 2.5.1.19). Genes: aroA (GS4_03_01430, M0QDN8)
  3-phosphoshikimate + phosphoenolpyruvate = 5-O-(1-carboxyvinyl)-3-phosphoshikimate + phosphate [RHEA:21256]
Step 7 of 7: chorismate synthase (EC 4.2.3.5). Genes: aroC (GS4_18_00950, M0QN19)
  5-O-(1-carboxyvinyl)-3-phosphoshikimate = chorismate + phosphate [RHEA:21020]
